Fatty acid beta-oxidation in Sanguibacter keddieii DSM 10542

Class: Lipid metabolism. Proteins placed by automatic annotation (unreviewed entries).

Member: 3-hydroxyacyl-CoA dehydrogenase (EC 1.1.1.35). Genes: Sked_16360 (D1BGJ4)
  a (3S)-3-hydroxyacyl-CoA + NAD(+) = a 3-oxoacyl-CoA + NADH + H(+) [RHEA:22432]
